MapMan bin: Coenzyme metabolism > iron-sulfur cluster assembly machinery > mitochondrial ISC system > assembly phase > scaffold protein (ISU)
Species: Saccharum spontaneum
Database: MapMan bin assignment (PLAZA 5.0)
Identifier: 7.11.2.1.2
Parent bin: Coenzyme metabolism > iron-sulfur cluster assembly machinery > mitochondrial ISC system > assembly phase

Genes assigned to this bin (7):
Sspon.03G0009700-4D, Sspon.03G0009700-3C, Sspon.03G0009700-3P, Sspon.03G0009700-1P, Sspon.03G0009700-2P, Sspon.03G0009700-2B, Sspon.03G0009700-1A
